MapMan bin: Solute transport > channels > MIP family > plasma membrane intrinsic protein (PIP)
Species: Malus domestica
Database: MapMan bin assignment (PLAZA 5.0)
Identifier: 24.3.1.2
Parent bin: Solute transport > channels > MIP family

Genes assigned to this bin (15):
- MD07G1136400
- MD07G1215400
- MD01G1108500
- MD10G1125200
- MD12G1119100
- MD04G1098300
- MD03G1117900
- MD12G1119200
- MD01G1062800
- MD01G1148400
- MD11G1136200
- MD07G1174700
- MD05G1122600
- MD02G1111400
- MD14G1106500
